Organism: Sorghum bicolor
Source: SorghumBicolorCyc table of 20230103 (computationally predicted pathway/genome database)

Steps:
1. H+ + sulfate + ATP => adenosine 5'-phosphosulfate + diphosphate (EC 2.7.7.4)
   enzyme: sulfate adenylyltransferase, encoded by Sobic.001G094300, Sobic.006G008700
2. adenosine 5'-phosphosulfate + ATP => H+ + 3'-phosphoadenylyl-sulfate + ADP (EC 2.7.1.25)
   enzyme: adenylyl-sulfate kinase, encoded by Sobic.005G195600, Sobic.008G016850, Sobic.001G465900, Sobic.001G129150, Sobic.002G348400

Genes (7): Sobic.001G094300, Sobic.006G008700, Sobic.005G195600, Sobic.008G016850, Sobic.001G465900, Sobic.001G129150, Sobic.002G348400

Pathway name: sulfate activation for sulfonation

Identifier: PWY-5340
Synonyms: sulfation pathway
Pathway class: Sulfur Compound Metabolism; Metabolite Activation
Evidence in the reference record: experimental

Summary (from the reference record of this pathway):
General Background The sulfonation of biological compounds (sulfoconjugation) is a fundamental metabolic process, in which a sulfate group is added to an oxygen moiety to form a sulfate ester bond. The sulfonation of biomolecules occurs widely and results in a dramatic change in the physicochemical property of the sulfonated compounds. Sulfonated macromolecules such as a glycosaminoglycan, heparin or a glucosinolate are involved in many important processes, such as cell adhesion, hemostasis, the viscoelastic properties of connective tissue, and plant defense mechanisms. The sulfonation of tyrosine residues has been established as a post-translational modification for many secretory and membrane proteins (see MONOMER-12487) and sulfated versions of lipids such as sphingolipids and galactoglycerolipids are found in the brain, peripheral nerves, and reproductive tissues of mammals. In addition, sulfoconjugation is important in the biotransformation of many low molecular weight compounds such as neurotransmitters and hormones, including catecholamines, iodothyronines, and steroids, and in the production of plant secondary metabolites, such as glucosinolates. Another role for sulfonation is the detoxification and removal of drugs and xenobiotics compounds [PMID 9668121]. About This Pathway In the course of sulfonation, inorganic sulfate must be activated prior to being transferred to an acceptor molecule [PMID 13851709]. In many organisms, including plants and mammals, 3'-phosphoadenylyl-sulfate (PAPS) is used as the universal sulfonate donor for all sulfotransferase reactions [PMID 13575436, 6107250]. The activation of inorganic sulfate to form PAPS is achieved by the concerted action of two enzymes. The first step is catalyzed by CPLX0-7428 (also known as ATP-sulfurylase) and involves the reaction of inorganic sulfate with ATP to form adenosine 5'-phosphosulfate (APS) and inorganic pyrophosphate (PPi). This enzyme has an unfavorable equilibrium (Keq ~ 10^-7 M) in the direction of APS formation, and it has been postulated that the reaction is driven by the hydrolysis of PPi by a ubiquitous inorganic pyrophosphatase [PMID 2821345]. In Escherichia coli K12 it was found that the enzymes couples the formation of APS to hydrolysis of GTP [PMID 8117661]. The second step is catalyzed by CPLX0-7428 and involves the reaction of APS with ATP to form PAPS and ADP. It should be mentioned that in plants most of the APS is used for biosynthesis of L-cysteine and L-methionine via the further reduction of APS to sulfide (see sulfate reduction II (assimilatory)). In mammals, however, all of the APS is converted to PAPS and used for sulfonation. In bacteria, fungi, yeast and plants the two enzymes are found as separate polypeptide chains. In mammals the enzymes are physically linked on a single bifunctional protein [PMID 8180221]. For an extensive list of sulfonation reactions using 3'-phosphoadenylyl-sulfate, please look at that compound's page.
